Organism: Thauera phenylacetica B4P. Proteins placed by automatic annotation (unreviewed entries).

Sub-pathway: XMP from IMP
Step 1 of 1: IMP dehydrogenase (EC 1.1.1.205). Genes: guaB (C667_01978, N6Z4D7)
  IMP + NAD(+) + H2O = XMP + NADH + H(+) [RHEA:11708]

Pathway: XMP biosynthesis via de novo pathway (purine metabolism) in Thauera phenylacetica B4P.
